superpathway of scopolin and esculin biosynthesis

Organism: Ricinus communis
Source: CastorbeanCyc enzyme list, placed on PMN pathways by enzyme name (computationally predicted pathway/genome database)

Identifier: PWY-7186
Synonyms: post-harvest physiological deterioration hydroxycoumarin and hydrocycoumarin glucoside biosynthesis; PPD hydroxycoumarin and hydrocycoumarin glucoside biosynthesis
Pathway class: Coumarins Biosynthesis
Sub-pathways: phenylpropanoid biosynthesis, initial reactions

Summary (from the reference record of this pathway):
General Background In cassava, rapid post-harvest physiological deterioration (PPD) causes significant losses for farmers each year. Cassava is an important staple food crop in developing countries and serves as the second highest source of calories in sub-Saharan Africa. Unfortunately, around a quarter of the annual cassava crop can be lost due to PPD in Africa [PMID 21526968]. Therefore, efforts are underway to characterize the biochemical pathways that contribute to PPD. The formation of scopolin,scopoletin, esculin, and esculetin begins in cassava plants shortly after they are cut and there is strong evidence that scopoletin contributes to the deterioration of cassava tubers. Scopoletin (7-hydroxy-6-methoxy coumarin) is a hydroxycoumarin. It is found in a number of plant species including Arabidopsis, cassava, sweet potato, sunflower, cotton and tobacco [PMID 19004461, 18547395]. Scopoletin is thought to be involved in plant defense responses. In tobacco, accumulation of scopoletin was shown to strongly correlate with tobacco mosaic virus-induced localized acquired resistance [PMID 12060240]. Scopoletin appears to have many pharmacological effects as well, such as antidepressant [PMID 20599906], anti-arthritic [PMID 21078410],and anti-gastro-esophageal inflammatory [PMID 21163341]. It may also help to ameliorate insulin resistance [PMID 20886413] treat of hypertriglyceridemia [PMID 17786283]. In addition, it was also shown to have antitermite activity [PMID 20563628]. About This Pathway Despite the importance of this pathway for plant and human health, many details on the reactions and enzymes involved in scopolin and scopoletin biosynythesis remain unclear, and may differ between different species. The first reaction, presumably catalyzed by a phenylalanine ammonia lyase in cassava, is likely found in all species. However, the downstream reactions including hydroxylations, isomerizations, etc., are generally less-well characterized and likely less conserved. For instance, genetic and biochemical evidence in Arabidopsis support the conclusion that in this species scopoletin is derived from feruloyl-CoA, not ferulate [PMID 18547395], as shown in the scopoletin biosynthesis parthway. However, experiments carried out using isotopically labeled substrates did not reveal a CoA dependence for scopolin biosynthesis in cassava as depicted in this pathway [PMID 19004461]. At least three different biosynthetic routes for scopolin have been suggested [PMID 19004461] however, isotopic feeding experiments reveal that the dominant pathway for scopolin biosynthesis proceeds through ferulate. In contrast, esculetin and esculin are primarily made via 2'4'-dihydroxycinnamate. Only a small amount of esculetin is methylated to form scopoletin in Manihot esculenta [PMID 19004461].

Reaction steps:
[phenylpropanoid biosynthesis, initial reactions]
1. L-phenylalanine => trans-cinnamate + ammonium (EC 4.3.1.25, 4.3.1.24; PHENYLALANINE-AMMONIA-LYASE-RXN)
   enzyme: phenylalanine ammonia-lyase, encoded by 29912.T000017, 29912.T000018, 29912.T000019, 29912.T000020, 28507.T000001, 30078.T000112, 29638.T000001
2. H+ + trans-cinnamate + dioxygen + NADPH => H2O + NADP+ + 4-coumarate (EC 1.14.13.11; TRANS-CINNAMATE-4-MONOOXYGENASE-RXN)
   enzyme: cinnamate 4-hydroxylase, encoded by 43540.T000003, 29976.T000019
3. 4-coumarate => (E)-2,4-dihydroxycinnamate (EC 1; RXN-14167)
   no enzyme is linked to this step in the database
4. (E)-2,4-dihydroxycinnamate => (Z)-2,4-dihydroxycinnamate (EC 5.2; RXN-14166)
   no enzyme is linked to this step in the database
5. (Z)-2,4-dihydroxycinnamate => umbelliferone (RXN-14168)
   no enzyme is linked to this step in the database
6. umbelliferone => esculetin (RXN-14165)
   no enzyme is linked to this step in the database
7. S-adenosyl-L-methionine + esculetin => scopoletin + S-adenosyl-L-homocysteine + H+ (EC 2.1.1; RXN-13473)
   no enzyme is linked to this step in the database
8. H+ + 4-coumarate + NADPH + dioxygen => trans-caffeate + H2O + NADP+ (EC 1.14.14.96; RXN-1103)
   enzyme: 4-coumarte,NADPH:oxygen oxidoreductase (3-hydroxylating), encoded by 30147.T000388
   follows step 2
9. S-adenosyl-L-methionine + trans-caffeate => H+ + ferulate + S-adenosyl-L-homocysteine (EC 2.1.1.68; RXN-1104)
   enzyme: caffeate O-methyltransferase, encoded by 29912.T000134, 29912.T000135, 30068.T000101, 30076.T000022, 30076.T000025, 30131.T000377, 29672.T000006, 29728.T000030, 29728.T000031, 29728.T000035
10. ferulate + 2-oxoglutarate + dioxygen => (E)-6'-hydroxyferulate + succinate + CO2 (RXN-14071)
   no enzyme is linked to this step in the database
11. (E)-6'-hydroxyferulate => (Z)-6'-hydroxyferulate (EC 5.2; RXN-14070)
   no enzyme is linked to this step in the database
12. (Z)-6'-hydroxyferulate => scopoletin (RXN-14072)
   no enzyme is linked to this step in the database
13. UDP-α-D-glucose + scopoletin => H+ + scopolin + UDP (EC 2.4.1.128; SCOPOLETIN-GLUCOSYLTRANSFERASE-RXN)
   no enzyme is linked to this step in the database
   follows step 7
14. esculetin + D-glucopyranose <=> esculin + H2O (EC 2.4.1; RXN-13470)
   no enzyme is linked to this step in the database
   follows step 6

Genes (20): 29912.T000017, 29912.T000018, 29912.T000019, 29912.T000020, 28507.T000001, 30078.T000112, 29638.T000001, 43540.T000003, 29976.T000019, 30147.T000388, 29912.T000134, 29912.T000135, 30068.T000101, 30076.T000022, 30076.T000025, 30131.T000377, 29672.T000006, 29728.T000030, 29728.T000031, 29728.T000035
